Lateral root initiation

Organism: Nelumbo nucifera
Source: Plant Reactome R-NNU-9030557; GO: lateral root development (GO:0048527)

Inferred computationally, by protein orthology, from the curated rice pathway; names of forms and residue numbers follow that pathway's proteins.

Parent pathway: Lateral root development

Steps (the source gives no order; links and order are inferred where one step's product is used by another):

(1) peptidyl-prolyl cis/trans isomerization of OsIAA11
Homologues of OsIAA11 => Homologues of OsIAA11
Location: nucleoplasm
Catalyst: CYP2:IAA11, peptidyl-prolyl cis-trans isomerase activity (EC 5.2.1.8)
Where:
  Homologues of OsIAA11 = any of NNU_14284-RA, NNU_19930-RA
  CYP2:IAA11 = complex of Ghost homologue of CYP2, Homologues of OsIAA11
Next: step 2

(2) Interaction of cis-trans OsIAA11 conformer with the TIR1
IAA + Homologues of OsIAA11 + Homologues of TIR1 => TIR1:IAA:cis-trans OsIAA11
Location: nucleoplasm
Where:
  IAA = indole-3-acetic acid
  Homologues of TIR1 = any of NNU_22637-RA, NNU_06904-RA, NNU_09354-RA, NNU_22261-RA, NNU_09963-RA, NNU_01291-RA, NNU_13302-RA
  TIR1:IAA:cis-trans OsIAA11 = complex of Homologues of TIR1, Homologues of OsIAA11, IAA
Next: step 3

(3) Ubiquitination and degradation of cis-trans OsIAA11 conformer
Inputs: TIR1:IAA:cis-trans OsIAA11
Location: nucleoplasm

Genes (9): NNU_01291-RA, NNU_06904-RA, NNU_09354-RA, NNU_09963-RA, NNU_13302-RA, NNU_14284-RA, NNU_19930-RA, NNU_22261-RA, NNU_22637-RA